A KEGG organism pathway
Organism: Mammaliicoccus fleurettii (Prokaryotes > Bacteria > Bacilli > Mammaliicoccus)
Derived from the reference map by orthology, which does not show that the pathway is active here.

## Reactions
* Succinate semialdehyde => Succinate. Succinate semialdehyde + NAD+ + H2O <=> Succinate + NADH + H+ (R00713, EC 1.2.1.16). Catalysed by succinate-semialdehyde dehydrogenase / glutarate-semialdehyde dehydrogenase: FOB90_06185.
* Succinate semialdehyde => Succinate. Succinate semialdehyde + NADP+ + H2O <=> Succinate + NADPH + H+ (R00714, EC 1.2.1.16, 1.2.1.79). Catalysed by succinate-semialdehyde dehydrogenase / glutarate-semialdehyde dehydrogenase: FOB90_06185.
* L-Glutamate <=> Ammonia + 2-Oxoglutarate. L-Glutamate + NAD+ + H2O <=> 2-Oxoglutarate + Ammonia + NADH + H+ (R00243, EC 1.4.1.2). Catalysed by glutamate dehydrogenase: FOB90_10525.
* L-Glutamate <=> Ammonia + 2-Oxoglutarate. L-Glutamate + NADP+ + H2O <=> 2-Oxoglutarate + Ammonia + NADPH + H+ (R00248, EC 1.4.1.13). Catalysed by glutamate synthase (NADPH) large chain: gltB (FOB90_08415); glutamate synthase (NADPH) small chain: gltD (FOB90_08420).
* L-Glutamine + 2-Oxoglutarate => L-Glutamate. 2 L-Glutamate + NADP+ <=> L-Glutamine + 2-Oxoglutarate + NADPH + H+ (R00114, EC 1.4.1.13). Catalysed by glutamate synthase (NADPH) large chain: gltB; glutamate synthase (NADPH) small chain: gltD.
* L-Glutamate => L-Glutamine. ATP + L-Glutamate + Ammonia <=> ADP + Orthophosphate + L-Glutamine (R00253, EC 6.3.1.2). Catalysed by glutamine synthetase: glnA (FOB90_00315).
* L-Glutamine => Ammonia + L-Glutamate. L-Glutamine + H2O <=> L-Glutamate + Ammonia (R00256, EC 3.5.1.2, 6.3.5.5). Catalysed by carbamoyl-phosphate synthase large subunit: carB (FOB90_11695); carbamoyl-phosphate synthase small subunit: carA (FOB90_11690); phosphoribosylformylglycinamidine synthase subunit PurQ / glutaminase: purQ (FOB90_11115).
* L-Glutamine => Carbamoyl phosphate. 2 ATP + L-Glutamine + HCO3- + H2O <=> 2 ADP + Orthophosphate + L-Glutamate + Carbamoyl phosphate (R00575, EC 6.3.5.5). Catalysed by carbamoyl-phosphate synthase large subunit: carB; carbamoyl-phosphate synthase small subunit: carA.
* 2-Oxoglutaramate => 2-Oxoglutarate. 2-Oxoglutaramate + H2O <=> 2-Oxoglutarate + Ammonia (R00269, EC 3.5.1.3). Catalysed by omega-amidase: FOB90_03825.
* L-Glutamine => D-Glucosamine 6-phosphate. L-Glutamine + D-Fructose 6-phosphate <=> L-Glutamate + D-Glucosamine 6-phosphate (R00768, EC 2.6.1.16). Catalysed by glutamine---fructose-6-phosphate transaminase (isomerizing): glmS (FOB90_04390).
* L-Glutamine => 5-Phosphoribosylamine. 5-Phosphoribosylamine + Diphosphate + L-Glutamate <=> L-Glutamine + 5-Phospho-alpha-D-ribose 1-diphosphate + H2O (R01072, EC 2.4.2.14). Catalysed by amidophosphoribosyltransferase: FOB90_11125.
* (S)-1-Pyrroline-5-carboxylate <=> L-Glutamate. (S)-1-Pyrroline-5-carboxylate + NAD+ + 2 H2O <=> L-Glutamate + NADH + H+ (R00707, EC 1.2.1.88). Catalysed by 1-pyrroline-5-carboxylate dehydrogenase: pruA (FOB90_10515).
* (S)-1-Pyrroline-5-carboxylate <=> L-Glutamate. (S)-1-Pyrroline-5-carboxylate + NADP+ + 2 H2O <=> L-Glutamate + NADPH + H+ (R00708, EC 1.2.1.88). Catalysed by 1-pyrroline-5-carboxylate dehydrogenase: pruA.
* Pyruvate => L-Alanine. L-Alanine + NAD+ + H2O <=> Pyruvate + Ammonia + NADH + H+ (R00396, EC 1.4.1.1). Catalysed by alanine dehydrogenase: ald (FOB90_02460), FOB90_06805.
* 2-Oxosuccinamate => Oxaloacetate. 2-Oxosuccinamate + H2O <=> Oxaloacetate + Ammonia (R00348, EC 3.5.1.3). Catalysed by omega-amidase: FOB90_03825.
* L-Aspartate => Oxaloacetate. L-Aspartate + H2O + Oxygen <=> Oxaloacetate + Ammonia + Hydrogen peroxide (R00357, EC 1.4.3.16). Catalysed by L-aspartate oxidase: FOB90_06930.
* L-Asparagine => L-Aspartate. L-Asparagine + H2O <=> L-Aspartate + Ammonia (R00485, EC 3.5.1.1). Catalysed by L-asparaginase: FOB90_01380.
* L-Aspartate => N6-(1,2-Dicarboxyethyl)-AMP. GTP + IMP + L-Aspartate <=> GDP + Orthophosphate + N6-(1,2-Dicarboxyethyl)-AMP (R01135, EC 6.3.4.4). Catalysed by adenylosuccinate synthase: FOB90_07715.
* N6-(1,2-Dicarboxyethyl)-AMP => Fumarate. N6-(1,2-Dicarboxyethyl)-AMP <=> Fumarate + AMP (R01083, EC 4.3.2.2). Catalysed by adenylosuccinate lyase: purB (FOB90_03650).
* L-Aspartate => N-Carbamoyl-L-aspartate. Carbamoyl phosphate + L-Aspartate <=> Orthophosphate + N-Carbamoyl-L-aspartate (R01397, EC 2.1.3.2). Catalysed by aspartate carbamoyltransferase catalytic subunit: FOB90_11680.
* L-Aspartate => N-(L-Arginino)succinate. ATP + L-Citrulline + L-Aspartate <=> AMP + Diphosphate + N-(L-Arginino)succinate (R01954, EC 6.3.4.5). Catalysed by argininosuccinate synthase: FOB90_10540.
* N-(L-Arginino)succinate => Fumarate. N-(L-Arginino)succinate <=> Fumarate + L-Arginine (R01086, EC 4.3.2.1). Catalysed by argininosuccinate lyase: argH (FOB90_10535).

The pathway described above: Alanine, aspartate and glutamate metabolism - Mammaliicoccus fleurettii
KEGG pathway sff00250
Class: Metabolism > Amino acid metabolism
